Organism: Eucalyptus grandis
Source: MapMan bin assignment (PLAZA 5.0)

Synthetase (6):
Eucgr.J00370, Eucgr.J00373, LOC104415288, LOC104421215, LOC104424635, LOC104434517

Homocysteine hydrolase (7):
Eucgr.H03174, LOC104414281, LOC104414586, LOC104414589, LOC104414593, LOC104414596, LOC104440774

MapMan bin: Coenzyme metabolism > S-adenosyl methionine (SAM) cycle
Identifier: 7.3
Parent bin: Coenzyme metabolism
Child terms with annotated genes: Coenzyme metabolism > S-adenosyl methionine (SAM) cycle > S-adenosyl methionine synthetase (6); Coenzyme metabolism > S-adenosyl methionine (SAM) cycle > S-adenosyl homocysteine hydrolase (7)
